A KEGG organism pathway
Organism: Malus sylvestris (European crab apple) (Eukaryotes > Plants > Eudicots > Rose family)
The steps and any description are KEGG's general ones. This genome's genes are matched to them by orthology.

Reactions
  Globotriaosylceramide => Lactosylceramide. H2O + Globotriaosylceramide <=> D-Galactose + Lactosylceramide (R05961, EC 3.2.1.22). Catalysed by alpha-galactosidase: LOC126596076 (126596076), LOC126609006 (126609006), LOC126623073 (126623073), LOC126624830 (126624830), LOC126624831 (126624831), LOC126627739 (126627739).
  Globoside => Globotriaosylceramide. H2O + Globoside <=> N-Acetyl-D-galactosamine + Globotriaosylceramide (R05963, EC 3.2.1.52). Catalysed by hexosaminidase: HEXO2 (126584514), 126622899, 126629483.

The pathway described above: Glycosphingolipid biosynthesis - globo and isoglobo series - Malus sylvestris (European crab apple)
KEGG pathway msyl00603
Class: Metabolism > Glycan biosynthesis and metabolism
